Oxidative phosphorylation in Ophiactis savignyi

Class: Energy metabolism. Proteins placed by automatic annotation (unreviewed entries).

Member: cytochrome-c oxidase (EC 7.1.1.9). Genes: COI (Q8SEF9), A0A2I7A872, A0A2I7A874, A0A2I7A875, A0A2I7A876, A0A2I7A878, A0A2I7A879, A0A2I7A881, A0A2I7A883, A0A2I7A894
  4 Fe(II)-[cytochrome c] + O2 + 8 H(+)(in) = 4 Fe(III)-[cytochrome c] + 2 H2O + 4 H(+)(out) [RHEA:11436]
